Organism: Flammeovirga aprica JL-4. Proteins placed by automatic annotation (unreviewed entries).

Sub-pathway: iminoaspartate from L-aspartate (oxidase route)
Step 1 of 1: L-aspartate oxidase (EC 1.4.3.16). Genes: nadB (HHU12_31320, A0A7X9XDC3)
  L-aspartate + O2 = iminosuccinate + H2O2 [RHEA:25876]

Sub-pathway: nicotinate D-ribonucleotide from nicotinate
Step 1 of 1: nicotinate phosphoribosyltransferase (EC 6.3.4.21). Genes: HHU12_01770 (A0A7X9NZR7)
  5-phospho-alpha-D-ribose 1-diphosphate + nicotinate + ATP + H2O = nicotinate beta-D-ribonucleotide + ADP + phosphate + diphosphate [RHEA:36163]

Sub-pathway: deamido-NAD(+) from nicotinate D-ribonucleotide
Step 1 of 1: nicotinate-nucleotide adenylyltransferase (EC 2.7.7.18). Genes: nadD (HHU12_08080, A0A7X9P1Q3)
  nicotinate beta-D-ribonucleotide + ATP + H(+) = deamido-NAD(+) + diphosphate [RHEA:22860]

Sub-pathway: NAD(+) from deamido-NAD(+) (L-Gln route)
Step 1 of 1: NAD(+) synthase (glutamine-hydrolyzing) (EC 6.3.5.1). Genes: nadE (HHU12_17475, A0A7X9RW51)
  deamido-NAD(+) + L-glutamine + ATP + H2O = L-glutamate + AMP + diphosphate + NAD(+) + H(+) [RHEA:24384]

Sub-pathway: quinolinate from iminoaspartate
Step 1 of 1: quinolinate synthase (EC 2.5.1.72). Genes: nadA (HHU12_31325, A0A7X9S155)
  iminosuccinate + dihydroxyacetone phosphate = quinolinate + phosphate + 2 H2O + H(+) [RHEA:25888]

Not placed at a step:
Other members. Genes: nadC (HHU12_10390, A0A7X9P384)

Pathway: NAD(+) biosynthesis (cofactor biosynthesis) in Flammeovirga aprica JL-4.
